EMBL GEMs Ekhidna lutea DSM 19307: Pyruvate metabolism
Organism: Ekhidna lutea DSM 19307
5 reactions and 3 genes.
The model file names no subsystems; reactions are grouped by the subsystem or pathway that their identifiers have in BiGG, VMH, KEGG or MetaCyc, so a group may be only a fragment of its pathway.

1. Acetyl-CoA synthetase (ACS), EC 6.2.1.1
   Acetate + ATP + CoA → Acetyl-CoA + AMP + Diphosphate  (cytosol)
   Genes: WP_089357571.1

2. Phosphotransacetylase (PTAr), EC 2.3.1.8
   Acetyl-CoA + Phosphate ⇌ Acetyl phosphate + CoA  (cytosol)

3. Alcohol dehydrogenase (ethanol) (ALCD2x), EC 1.1.1.71
   Ethanol + NAD+ ⇌ Acetaldehyde + H+ + NADH  (cytosol)
   Genes: WP_089357379.1

4. Aldose reductase (acetol) (ALR3)
   Acetol + H+ + NADPH → (S)-Propane-1,2-diol + NADP+  (cytosol)

5. Oxaloacetate decarboxylase (OAADC), EC 4.1.1.3
   H+ + Oxaloacetate → CO2 + Pyruvate  (cytosol)
   Genes: WP_089356783.1